L-valine biosynthesis in Streptomyces apricus

Class: Amino-acid biosynthesis. Proteins placed by automatic annotation (unreviewed entries).

Sub-pathway: L-valine from pyruvate
Step 1 of 4: acetolactate synthase (EC 2.2.1.6). Genes: FGF04_02100 (A0A5B0BLM1), ilvN (FGF04_02095, A0A5B0BM00)
  2 pyruvate + H(+) = (2S)-2-acetolactate + CO2 [RHEA:25249]
Step 2 of 4: ketol-acid reductoisomerase (NADP(+)) (EC 1.1.1.86); ketol-acid reductoisomerase [NAD(P)(+)] (EC 1.1.1.383). Genes: ilvC (FGF04_02090, A0A5B0BPD1)
  (2R)-2,3-dihydroxy-3-methylbutanoate + NADP(+) = (2S)-2-acetolactate + NADPH + H(+) [RHEA:22068]
  (2R,3R)-2,3-dihydroxy-3-methylpentanoate + NADP(+) = (S)-2-ethyl-2-hydroxy-3-oxobutanoate + NADPH + H(+) [RHEA:13493]
Step 3 of 4: dihydroxy-acid dehydratase (EC 4.2.1.9). Genes: ilvD (FGF04_17115, A0A5B0B161)
  (2R,3R)-2,3-dihydroxy-3-methylpentanoate = (S)-3-methyl-2-oxopentanoate + H2O [RHEA:27694]
  (2R)-2,3-dihydroxy-3-methylbutanoate = 3-methyl-2-oxobutanoate + H2O [RHEA:24809]
Step 4 of 4: branched-chain-amino-acid transaminase (EC 2.6.1.42). Genes: FGF04_06680 (A0A5B0BGG0)
  L-isoleucine + 2-oxoglutarate = (S)-3-methyl-2-oxopentanoate + L-glutamate [RHEA:24801]
  L-valine + 2-oxoglutarate = 3-methyl-2-oxobutanoate + L-glutamate [RHEA:24813]
  L-leucine + 2-oxoglutarate = 4-methyl-2-oxopentanoate + L-glutamate [RHEA:18321]
